Organism: Amaricoccus solimangrovi. Proteins placed by automatic annotation (unreviewed entries).

Sub-pathway: protoheme from protoporphyrin-IX
Step 1 of 1: protoporphyrin ferrochelatase (EC 4.98.1.1); coproporphyrin ferrochelatase (EC 4.99.1.9). Genes: hemH (FJM51_07420, A0A501WS88)
  heme b + 2 H(+) = protoporphyrin IX + Fe(2+) [RHEA:22584]
  Fe-coproporphyrin III + 2 H(+) = coproporphyrin III + Fe(2+) [RHEA:49572]

Pathway: protoheme biosynthesis (porphyrin-containing compound metabolism) in Amaricoccus solimangrovi.
